(R)-pantothenate biosynthesis in Pseudomonas cavernae

Class: Cofactor biosynthesis. Proteins placed by automatic annotation (unreviewed entries).

Sub-pathway: (R)-pantoate from 3-methyl-2-oxobutanoate
Step 1 of 2: 3-methyl-2-oxobutanoate hydroxymethyltransferase (EC 2.1.2.11). Genes: panB (D3880_04365, A0A385YZC4)
  (6R)-5,10-methylene-5,6,7,8-tetrahydrofolate + 3-methyl-2-oxobutanoate + H2O = 2-dehydropantoate + (6S)-5,6,7,8-tetrahydrofolate [RHEA:11824]
Step 2 of 2: 2-dehydropantoate 2-reductase (EC 1.1.1.169). Genes: D3880_00820 (A0A385YWE2), D3880_09915 (A0A385Z402), D3880_18230 (A0A385Z4F4)
  (R)-pantoate + NADP(+) = 2-dehydropantoate + NADPH + H(+) [RHEA:16233]

Sub-pathway: beta-alanine from L-aspartate
Step 1 of 1: aspartate 1-decarboxylase (EC 4.1.1.11). Genes: panD (D3880_04355, A0A385Z1A2)
  L-aspartate + H(+) = beta-alanine + CO2 [RHEA:19497]

Sub-pathway: (R)-pantothenate from (R)-pantoate and beta-alanine
Step 1 of 1: pantoate--beta-alanine ligase (AMP-forming) (EC 6.3.2.1). Genes: panC (D3880_04360, A0A385YXK8)
  (R)-pantoate + beta-alanine + ATP = (R)-pantothenate + AMP + diphosphate + H(+) [RHEA:10912]
